Notch signaling pathway - Ficedula albicollis (collared flycatcher)
KEGG pathway fab04330
Organism: Ficedula albicollis (collared flycatcher) (Eukaryotes > Animals > Birds > Passeriformes)
The steps and any description are KEGG's general ones. This genome's genes are matched to them by orthology.
Class: Environmental Information Processing > Signal transduction

The Notch signaling pathway is an evolutionarily conserved, intercellular signaling mechanism essential for proper embryonic development in all metazoan organisms in the Animal kingdom. The Notch proteins (Notch1-Notch4 in vertebrates) are single-pass receptors that are activated by the Delta (or Delta-like) and Jagged/Serrate families of membrane-bound ligands. They are transported to the plasma membrane as cleaved, but otherwise intact polypeptides. Interaction with ligand leads to two additional proteolytic cleavages that liberate the Notch intracellular domain (NICD) from the plasma membrane. The NICD translocates to the nucleus, where it forms a complex with the DNA binding protein CSL, displacing a histone deacetylase (HDAc)-co-repressor (CoR) complex from CSL. Components of an activation complex, such as MAML1 and histone acetyltransferases (HATs), are recruited to the NICD-CSL complex, leading to the transcriptional activation of Notch target genes.

Interactions and regulation (reference wiring, genes placed by orthology)
* Key: -> activation, -| inhibition, => induced expression, =| repressed expression, --- binding, -+- dissociation, ..> indirect effect, -/- lost interaction, ... state change.
* MFNG/LFNG/RFNG -> NOTCH1/NOTCH2 (inhibition)
* NOTCH1/NOTCH2 -> DTX3L group (DTX3L, DTX4, DTX2, 101814962 [DTX])
* NOTCH1/NOTCH2 is linked to RBPJ/RBPJL via Notch intracellular domain
* RBPJ/RBPJL => HES1 group (HES1, HES4, HES5, 101819112 [HES5]); PTCRA; HEY2/HEY1/HEYL; NRARP
* RBPJ/RBPJL --- SNW1
* DLL1/DLL4 -> NOTCH1/NOTCH2
* JAG1/JAG2 -> NOTCH1/NOTCH2 (inhibition)
* ADAM17 -> NOTCH1/NOTCH2
* NUMB -| NOTCH1/NOTCH2
* ITCH -| NOTCH1/NOTCH2 (ubiquitination)
* the complex of APH1A + PSEN1/PSEN2 + NCSTN -> NOTCH1/NOTCH2
* the complex of CREBBP group (CREBBP, EP300, KAT2A, KAT2B) + MAML3/MAML2/MAML1 -> RBPJ/RBPJL
* DVL1/DVL3 -| NOTCH1/NOTCH2
* SPEN -| RBPJ/RBPJL
* the complex of HDAC2/HDAC1 + CTBP1/CTBP2/101814780 [CTBP] -| RBPJ/RBPJL
* HES1/HES4 -| RBPJ/RBPJL
* the complex of HDAC2/HDAC1 + TLE1 group (TLE1, TLE3, TLE2, 101806728 [GRO], 101818814 [GRO]) -| RBPJ/RBPJL
* the complex of HDAC2/HDAC1 + CIRSR + NCOR2 -| RBPJ/RBPJL
* NRARP -| RBPJ/RBPJL
* ATXN1L/ATXN1 -| RBPJ/RBPJL

Genes
* DLL1 (101814466): delta like canonical Notch ligand 1 [K06051]
* DLL4 (101819885): delta like canonical Notch ligand 4 [K06051]
* JAG1 (101812750): jagged 1 [K06052]
* JAG2 (101817534): jagged 2 [K21635]
* MFNG (101808008): MFNG O-fucosylpeptide 3-beta-N-acetylglucosaminyltransferase [K05948; EC 2.4.1.222]
* LFNG (101818865): LFNG O-fucosylpeptide 3-beta-N-acetylglucosaminyltransferase [K05948; EC 2.4.1.222]
* RFNG (101819642): RFNG O-fucosylpeptide 3-beta-N-acetylglucosaminyltransferase [K05948; EC 2.4.1.222]
* NOTCH1 (101808230): notch 1 [K02599]
* NOTCH2 (101806559): notch 2 [K20994]
* RBPJ (101806810): recombination signal binding protein for immunoglobulin kappa J region [K06053]
* RBPJL (101822218): recombination signal binding protein for immunoglobulin kappa J region like [K06053]
* HES1 (101816382): hes family bHLH transcription factor 1 [K06054]
* HES4 (101817621): hes family bHLH transcription factor 4 [K06054]
* HES5 (101818931): transcription factor HES-5 [K06055]
* 101819112: transcription factor HES-5-like [K06055]
* HEY2 (101805846): hes related family bHLH transcription factor with YRPW motif 2 [K09091]
* HEY1 (101807686): hes related family bHLH transcription factor with YRPW motif 1 [K09091]
* HEYL (101811997): hes related family bHLH transcription factor with YRPW motif-like [K09091]
* PTCRA (107603477): pre T-cell antigen receptor alpha [K06056]
* NRARP (101808811): NOTCH-regulated ankyrin repeat protein [K26480]
* DVL1 (101814246): dishevelled segment polarity protein 1 [K02353]
* DVL3 (101819961): dishevelled segment polarity protein 3 [K02353]
* NUMB (101819294): NUMB, endocytic adaptor protein [K06057]
* ITCH (101813986): itchy E3 ubiquitin protein ligase [K05632; EC 2.3.2.26]
* DTX3L (101811459): deltex E3 ubiquitin ligase 3L [K06058; EC 2.3.2.27]
* 101814962: E3 ubiquitin-protein ligase DTX1-like [K06058; EC 2.3.2.27]
* DTX4 (101820482): deltex E3 ubiquitin ligase 4 [K06058; EC 2.3.2.27]
* DTX2 (101822143): deltex E3 ubiquitin ligase 2 [K06058; EC 2.3.2.27]
* ADAM17 (101814343): ADAM metallopeptidase domain 17 [K06059; EC 3.4.24.86]
* PSEN1 (101810998): presenilin 1 [K04505; EC 3.4.23.-]
* PSEN2 (101821118): presenilin 2 [K04522; EC 3.4.23.-]
* NCSTN (101809488): nicastrin [K06171]
* APH1A (101820901): aph-1 homolog A, gamma-secretase subunit [K06172]
* MAML3 (101810413): mastermind like transcriptional coactivator 3 [K06061]
* MAML2 (101810778): mastermind like transcriptional coactivator 2 [K06061]
* MAML1 (101820361): mastermind like transcriptional coactivator 1 [K06061]
* CREBBP (101809867): CREB binding protein [K04498; EC 2.3.1.48]
* EP300 (101810784): E1A binding protein p300 [K04498; EC 2.3.1.48]
* KAT2A (101819015): lysine acetyltransferase 2A [K06062; EC 2.3.1.48]
* KAT2B (101820857): lysine acetyltransferase 2B [K06062; EC 2.3.1.48]
* SNW1 (101815070): SNW domain containing 1 [K06063]
* 101814780: C-terminal-binding protein 2-like [K04496; EC 1.1.1.428]
* CTBP1 (101817722): C-terminal binding protein 1 [K04496; EC 1.1.1.428]
* CTBP2 (101821195): C-terminal binding protein 2 [K04496; EC 1.1.1.428]
* 101806728: transducin-like enhancer protein 4 [K04497]
* TLE1 (101806927): transducin like enhancer of split 1 [K04497]
* TLE3 (101818000): transducin like enhancer of split 3 [K04497]
* TLE2 (101818487): transducin like enhancer of split 2 [K04497]
* 101818814: transducin-like enhancer protein 1 [K04497]
* NCOR2 (101807710): nuclear receptor corepressor 2 [K06065]
* CIRSR (101817607): corepressor interacting with RBPJ, 1 [K06066]
* SPEN (101816324): spen family transcriptional repressor [K25100]
* HDAC2 (101809249): histone deacetylase 2 [K06067; EC 3.5.1.98]
* HDAC1 (101819193): histone deacetylase 1 [K06067; EC 3.5.1.98]
* ATXN1L (101813436): ataxin 1 like [K23616]
* ATXN1 (101818702): ataxin 1 [K23616]
